Organism: Humulus lupulus
Source: HopCyc enzyme list, placed on PMN pathways by enzyme name (computationally predicted pathway/genome database)

Reaction steps:
1. (S)-(+)-allantoin [out] + H+ [out] => (S)-(+)-allantoin [in] + H+ [in] (location: inner membrane (sensu Gram-negative Bacteria))
   no enzyme is linked to this step in the database
2. (S)-(+)-allantoin + H2O => H+ + allantoate (EC 3.5.2.5)
   enzyme: allantoinase, encoded by 007330F.G10, 010209F.G5, 000001F.G145, 003683F.G34
3. 2 H+ + allantoate + H2O => (S)-ureidoglycine + ammonium + CO2 (EC 3.5.3.9)
   enzyme: allantoate amidohydrolase, encoded by 001240F.G2
4. (S)-ureidoglycine + H2O => (S)-ureidoglycolate + ammonium (EC 3.5.3.26)
   enzyme: (S)-ureidoglycine aminohydrolase, encoded by 002372F.G1, 002372F.G3, 005026F.G11, 005026F.G13
5. 2 H+ + H2O + (S)-ureidoglycolate => 2 ammonium + CO2 + glyoxylate (EC 3.5.1.116)
   enzyme: ureidoglycolate amidohydrolase, encoded by 002066F.G21

Genes (10): 007330F.G10, 010209F.G5, 000001F.G145, 003683F.G34, 001240F.G2, 002372F.G1, 002372F.G3, 005026F.G11, 005026F.G13, 002066F.G21

The pathway described above is: allantoin degradation to glyoxylate II

Identifier: PWY-5692
Pathway class: Allantoin Degradation
Sub-pathways: allantoin degradation to ureidoglycolate II (ammonia producing)
Evidence in the reference record: experimental
References: PMID 10860551

Summary (from the reference record of this pathway):
As part of the allantoin degradation pathway, allantoate can be converted to S-ureidoglycolate in two routes. In one route (EC 3.5.3.4) the nitrogen is liberated as urea and in the other (EC 3.5.3.9) it is liberated as ammonia (the later route is performed in two steps, via the intermediate a (-)-ureidoglycine). In addition, there are two possible routes from S-ureidoglycolate to glyoxylate: In one route (EC 4.3.2.3) nitrogen is liberated as urea, and the other (EC 3.5.3.19) it is liberated as ammonia. There has been an ongoing debate which of these routes is used by the soy bean plant Glycine max. Early reports found that different cultivars were utilizing different routes [PMID 16664492, 16664133, 16665292, 16666035, 10944160]. Specifically, [PMID 16666035] reported that this plant is the first organism in which the whole pathway proceeds without production of urea, and this pathway is described here. It should be noted that a later study questioned this statement, suggesting that the previous investigations may have been misled by side effects of the enzyme inhibitor used. That study proposed that both cultivars are utilizing the same degradation pathway, in which the route from allantoate to S-ureidoglycolate involves the production of ammonia, while the conversion of S-ureidoglycolate to glyoxylate was carried out by EC 4.3.2.3, resulting in production of urea [PMID 15020640] (see allantoin degradation to glyoxylate III).
